Phospholipid metabolism in Planctomicrobium piriforme

Class: Lipid metabolism. Proteins placed by automatic annotation (unreviewed entries).

Member: acyl phosphate:glycerol-3-phosphate acyltransferase (EC 2.3.1.275). Genes: plsY (SAMN05421753_101436, A0A1I3BG32)
  an acyl phosphate + sn-glycerol 3-phosphate = a 1-acyl-sn-glycero-3-phosphate + phosphate [RHEA:34075]
Member: phosphate acyltransferase (EC 2.3.1.274). Genes: plsX (SAMN05421753_10893, A0A1I3HKB8)
  a fatty acyl-[ACP] + phosphate = an acyl phosphate + holo-[ACP] [RHEA:42292]
